Organism: Mesorhizobium wenxiniae. Proteins placed by automatic annotation (unreviewed entries).

Sub-pathway: (S)-malate from isocitrate
Step 2 of 2: malate synthase (EC 2.3.3.9). Genes: glcB (CIT31_04700, A0A271KNQ1)
  glyoxylate + acetyl-CoA + H2O = (S)-malate + CoA + H(+) [RHEA:18181]

Pathway: glyoxylate cycle (carbohydrate metabolism) in Mesorhizobium wenxiniae.
